AGORA2 Actinomyces viscosus C505: Folate metabolism
Organism: Actinomyces viscosus C505
27 reactions and 18 genes.

reaction | equation | compartment | EC | gene rule | PMID
DAPMDH: Meso-diaminopimelate D-dehydrogenase | meso-2,6-Diaminoheptanedioate + H2O + NADP+ <=> H+ + L-2-Amino-6-oxopimelate + NADPH + Ammonium | cytosol | 1.4.1.16 | 562973.4.350.peg | -
DNTPPA: Dihydroneopterin triphosphate pyrophosphatase | 7,8-dihydroneopterin 3-triphosphate(4-) + H2O => Dihydroneopterin monophosphate + H+ + Diphosphate | cytosol | 3.6.1.- | - | -
DNMPPA: Dihydroneopterin monophosphate dephosphorylase | Dihydroneopterin monophosphate + H2O => Dihydroneopterin + phosphate | cytosol | 3.6.1.- | - | -
DHNPA: dihydroneopterin aldolase | Dihydroneopterin => 2-Amino-4-hydroxy-6-hydroxymethyl-7,8-dihydropteridine + glycolaldehyde | cytosol | 4.1.2.25 | 562973.4.2255_7.peg | -
DHPS: dihydropteroate synthase | 2-Amino-4-hydroxy-6-hydroxymethyl-7,8-dihydropteridine + 4-Aminobenzoate => Dihydropteroate + H2O | cytosol | 2.5.1.15 | g.2332.peg.1659 | -
DHFS: dihydrofolate synthase | ATP + Dihydropteroate + L-glutamate => ADP + 7,8-Dihydrofolate + H+ + phosphate | cytosol | 6.3.2.12 | 562973.4.173_11_19.peg | -
DHFOR2: dihydrofolate reductase | 7,8-Dihydrofolate + NADP+ <=> Folate + NADPH | cytosol | 1.5.1.3 | g.2332.peg.1689 | -
DHFR: Dihydrofolate Reductase | 7,8-Dihydrofolate + H+ + NADPH <=> NADP+ + 5,6,7,8-Tetrahydrofolate | cytosol | 1.5.1.3 | 562973.4.2586_12.peg | -
FPGS: Folylpolyglutamate Synthetase | ATP + 4 L-glutamate + 5,6,7,8-Tetrahydrofolate => pentaglutamyl folate (THF) + ADP + 3 H2O + H+ + phosphate | cytosol | 6.3.2.17 | 562973.4.peg.173 | -
FPGS_tm: TetrahydrofolateL-glutamate gamma-ligase (ADP-forming) | ATP + L-glutamate + 5,6,7,8-Tetrahydrofolate => ADP + H+ + phosphate + Tetrahydrofolyl-[Glu](2) | cytosol | 6.3.2.17 | 562973.4.173_11_19.peg | -
FTHFL: Formate-Tetrahydrofolate Ligase | ATP + Formate + 5,6,7,8-Tetrahydrofolate => 10-Formyltetrahydrofolate + ADP + phosphate | cytosol | 6.3.2.17 | g.2332.peg.1511 | -
FPGS7: Folylpolyglutamate Synthetase (10Fthf) | 10-Formyltetrahydrofolate + ATP + 4 L-glutamate => 10-formyltetrahydrofolate-[Glu](5) + ADP + 3 H2O + H+ + phosphate | cytosol | 6.3.2.17 | g.2332.peg.70 and g.2332.peg.70 | -
FTHFD: formyltetrahydrofolate deformylase | 10-Formyltetrahydrofolate + H2O => Formate + H+ + 5,6,7,8-Tetrahydrofolate | cytosol | 3.5.1.10 | g.2332.peg.1464 | -
GLUFORT: Glutamate formiminotransferase (EC 2.1.2.5) @ Glutamate formyltransferase | 5-Formiminotetrahydrofolate + L-glutamate <=> N-Formimidoyl-L-glutamate + H+ + 5,6,7,8-Tetrahydrofolate | cytosol | 2.1.2.5 | g.2332.peg.781 | -
MTHFC: Methenyltetrahydrofolate Cyclohydrolase | H2O + 5,10-Methenyltetrahydrofolate <=> 10-Formyltetrahydrofolate + H+ | cytosol | 3.5.4.9 | g.2332.peg.1511 or (g.2332.peg.1396 and g.2332.peg.1396) | -
HPPK: 2-amino-4-hydroxy-6-hydroxymethyldihydropteridine diphosphokinase | 2-Amino-4-hydroxy-6-hydroxymethyl-7,8-dihydropteridine + ATP => 2-Amino-4-hydroxy-6-hydroxymethyl-7,8-dihydropteridine diphosphate + AMP + H+ | cytosol | 2.7.6.3 | 562973.4.2255_7.peg | -
FOLD3: dihydropteroate synthase | 2-Amino-4-hydroxy-6-hydroxymethyl-7,8-dihydropteridine diphosphate + 4-Aminobenzoate => Dihydropteroate + Diphosphate | cytosol | 2.5.1.15 | 562973.4.2254.peg | -
DHNPA2: dihydroneopterin aldolase | Dihydroneopterin => 6-hydroxymethyl dihydropterin + glycolaldehyde | cytosol | 4.1.2.25 | 562973.4.peg.2255 | -
HPPK2: 6-hydroxymethyl-dihydropterin pyrophosphokinase | 6-hydroxymethyl dihydropterin + ATP => 6-hydroxymethyl-dihydropterin pyrophosphate + AMP + H+ | cytosol | 2.7.6.3 | 562973.4.peg.2255 | -
DHPS2: dihydropteroate synthase | 4-Aminobenzoate + 6-hydroxymethyl-dihydropterin pyrophosphate => Dihydropteroate + Diphosphate | cytosol | 2.5.1.15 | 562973.4.peg.2254 | -
FTHFCL: 5-Formethyltetrahydrofolate Cyclo-Ligase | 5-formyltetrahydrofolate(2-) + ATP => ADP + 5,10-Methenyltetrahydrofolate + phosphate | cytosol | 6.3.3.2 | g.2332.peg.360 | -
MTHFD: Methylenetetrahydrofolate Dehydrogenase (NADP) | 5,10-Methylenetetrahydrofolate + NADP+ <=> 5,10-Methenyltetrahydrofolate + NADPH | cytosol | 1.5.1.5 | g.2332.peg.1396 and g.2332.peg.1396 | -
METFR: methylenetetrahydrofolate reductase NADPH2 | 5-Methyltetrahydrofolate + NADP+ <=> 2 H+ + 5,10-Methylenetetrahydrofolate + NADPH | cytosol | 1.5.1.20 | g.2332.peg.2486 | -
r0120: GTP 7, 8-8, 9-Dihydrolase | GTP + H2O => Formamidopyrimidine nucleoside triphosphate | cytosol | 3.5.4.16 | g.2332.peg.1034 | -
r0775: Formamidopyrimidine Nucleoside Triphosphate 7, 8-8, 9-Dihydrolase | Formamidopyrimidine nucleoside triphosphate + H2O => 2,5-Diaminopyrimidine nucleoside triphosphate + Formate + H+ | cytosol | 3.5.4.16 | g.2332.peg.1034 | -
r0777: GTP 7, 8-8, 9-Dihydrolase | 2,5-Diaminopyrimidine nucleoside triphosphate => 2,5-Diamino-6-(5-triphosphoryl-3,4-trihydroxy-2-oxopentyl)- amino-4-oxopyrimidine | cytosol | 3.5.4.16 | g.2332.peg.1034 | -
r0708: 2-Amino-4-Hydroxy-6- (Erythro-1, 2, 3-Trihydroxypropyl) Dihydropteridine Triphosphate 7, 8-8, 9-Dihydrolase | 7,8-dihydroneopterin 3-triphosphate(4-) + H2O => 2,5-Diamino-6-(5-triphosphoryl-3,4-trihydroxy-2-oxopentyl)- amino-4-oxopyrimidine | cytosol | 3.5.4.16 | g.2332.peg.1034 | -